A KEGG organism pathway
Organism: Mizuhopecten yessoensis (Yesso scallop) (Eukaryotes > Animals > other Protostomes > Mollusks)
Projected from a reference pathway through KEGG orthologs, so not all of it need apply to this organism.

Reaction sequence 1
(1) Palmitoyl-CoA => 3-Dehydrosphinganine. Palmitoyl-CoA + L-Serine <=> 3-Dehydrosphinganine + CoA + CO2 (R01281, EC 2.3.1.50). Catalysed by serine palmitoyltransferase: 110455733, 110456024.
(2) 3-Dehydrosphinganine => Sphinganine. Sphinganine + NADP+ <=> 3-Dehydrosphinganine + NADPH + H+ (R02978, EC 1.1.1.102). Catalysed by 3-dehydrosphinganine reductase: 110443788.
(3) Sphinganine => Dihydroceramide. Acyl-CoA + Sphinganine <=> CoA + Dihydroceramide (R06517, EC 2.3.1.291). Catalysed by sphingoid base N-palmitoyltransferase: 110463365, 110463359, 110449450, 110449461, 110442549, 110449442.
(4) Dihydroceramide => N-Acylsphingosine. Dihydroceramide + 2 Ferrocytochrome b5 + Oxygen + 2 H+ <=> N-Acylsphingosine + 2 Ferricytochrome b5 + 2 H2O (R06519, EC 1.14.19.17). Catalysed by sphingolipid 4-desaturase/C4-monooxygenase: 110463500.
(5) N-Acylsphingosine => Sphingosine. N-Acylsphingosine + H2O <=> Fatty acid + Sphingosine (R01494, EC 3.5.1.23). Catalysed by acid ceramidase: 110457570; neutral ceramidase: 110446450.

Reaction sequence 2
(1) Sphingosine => Sphingosine 1-phosphate. Sphingosine + ATP <=> Sphingosine 1-phosphate + ADP (R01926, EC 2.7.1.91). Catalysed by sphingosine kinase: 110446543.
(2) Sphingosine 1-phosphate => Ethanolamine phosphate. Sphingosine 1-phosphate <=> Ethanolamine phosphate + Hexadecenal (R06516, EC 4.1.2.27). Catalysed by sphinganine-1-phosphate aldolase: 110458188, 110443498.

Further reactions
* N-Acylsphingosine => Glucosylceramide. UDP-glucose + N-Acylsphingosine <=> UDP + Glucosylceramide (R01497, EC 2.4.1.80). Catalysed by ceramide glucosyltransferase: 110449605, 110443688, 110451185.
* Dihydroceramide => Sphinganine. Dihydroceramide + H2O <=> Fatty acid + Sphinganine (R06518, EC 3.5.1.23). Catalysed by acid ceramidase: 110457570; neutral ceramidase: 110446450.
* Sphinganine => Sphinganine 1-phosphate. ATP + Sphinganine <=> ADP + Sphinganine 1-phosphate (R02976, EC 2.7.1.91). Catalysed by sphingosine kinase: 110446543.
* Sphinganine 1-phosphate => Ethanolamine phosphate. Sphinganine 1-phosphate <=> Ethanolamine phosphate + Hexadecanal (R02464, EC 4.1.2.27). Catalysed by sphinganine-1-phosphate aldolase: 110458188, 110443498.
* Sphinganine 1-phosphate => Sphinganine. Sphinganine 1-phosphate + H2O <=> Sphinganine + Orthophosphate (R06520, EC 3.1.3.4). Catalysed by phospholipid phosphatase: 110456532, 110454946, 110459111, 110450134, 110466109; sphingosine-1-phosphate phosphatase 1: 110441852, 110446509.
* Phytoceramide => Phytosphingosine. Phytoceramide + H2O <=> Fatty acid + Phytosphingosine (R06528, EC 3.5.1.23). Catalysed by acid ceramidase: 110457570; neutral ceramidase: 110446450.
* N-Acylsphingosine => Ceramide 1-phosphate. ATP + N-Acylsphingosine <=> ADP + Ceramide 1-phosphate (R01495, EC 2.7.1.138). Catalysed by ceramide kinase: 110457812, 110443540, 110443548, 110443726, 110443789, 110443793, 110452554.
* Ceramide 1-phosphate => N-Acylsphingosine. Ceramide 1-phosphate + H2O <=> N-Acylsphingosine + Orthophosphate (R06522, EC 3.1.3.4). Catalysed by phospholipid phosphatase: 110456532, 110454946, 110459111, 110450134, 110466109; sphingosine-1-phosphate phosphatase 1: 110441852, 110446509.
* Galactosylceramide => N-Acylsphingosine. Galactosylceramide + H2O <=> D-Galactose + N-Acylsphingosine (R03617, EC 3.2.1.46). Catalysed by galactosylceramidase: 110460487.
* N-Acylsphingosine => Ceramide phosphoethanolamine. CDP-ethanolamine + N-Acylsphingosine <=> CMP + Ceramide phosphoethanolamine (R01503, EC 2.7.8.48). Catalysed by ceramide phosphoethanolamine synthase: 110456550, 110452415, 110456553, 110452410.
* Sphingomyelin => N-Acylsphingosine. Sphingomyelin + H2O <=> N-Acylsphingosine + Choline phosphate (R02541, EC 3.1.4.12). Catalysed by sphingomyelin phosphodiesterase: 110445858; sphingomyelin phosphodiesterase 2: 110451562; sphingomyelin phosphodiesterase 4: 110445822.
* Galactosylceramide => Sulfatide. 3'-Phosphoadenylyl sulfate + Galactosylceramide <=> Adenosine 3',5'-bisphosphate + Sulfatide (R04017, EC 2.8.2.11). Catalysed by galactosylceramide sulfotransferase: 110442598, 110460715, 110441725.
* Digalactosylceramide => Digalactosylceramide sulfate. 3'-Phosphoadenylyl sulfate + Digalactosylceramide <=> Adenosine 3',5'-bisphosphate + Digalactosylceramide sulfate (R05105, EC 2.8.2.11). Catalysed by galactosylceramide sulfotransferase: 110442598, 110460715, 110441725.
* Sphingosine => N-Acylsphingosine. Acyl-CoA + Sphingosine <=> CoA + N-Acylsphingosine (R01496, EC 2.3.1.291). Catalysed by sphingoid base N-palmitoyltransferase: 110463365, 110463359, 110449450, 110449461, 110442549, 110449442.
* Psychosine => Sphingosine. Psychosine + H2O <=> D-Galactose + Sphingosine (R13179, EC 3.2.1.46). Catalysed by galactosylceramidase: 110460487.
* Glucosylceramide => N-Acylsphingosine. Glucosylceramide + H2O <=> D-Glucose + N-Acylsphingosine (R01498, EC 3.2.1.45). Catalysed by glucosylceramidase: 110443649, 110460173; non-lysosomal glucosylceramidase: 110462571.
* Lactosylceramide => Glucosylceramide. Lactosylceramide + H2O <=> Glucosylceramide + D-Galactose (R03355, EC 3.2.1.23). Catalysed by beta-galactosidase: 110454017, 110454023, 110454035.
* Lactosylceramide => Lactosylceramide sulfate. 3'-Phosphoadenylyl sulfate + Lactosylceramide <=> Adenosine 3',5'-bisphosphate + Lactosylceramide sulfate (R12960, EC 2.8.2.11). Catalysed by galactosylceramide sulfotransferase: 110442598, 110460715, 110441725.
* Gangliotriaosylceramide-II3 sulfate => Lactosylceramide sulfate. Gangliotriaosylceramide-II3 sulfate + H2O <=> Lactosylceramide sulfate + N-Acetyl-D-galactosamine (R12963, EC 3.2.1.52). Catalysed by hexosaminidase: 110457488, 110457498, 110447823, 110464940, 110460050, 110451484, 110451485, 110445287, 110445288, 110446327, 110460862, 110462277, 110447083.
* Sphingosine 1-phosphate => Sphingosine. Sphingosine 1-phosphate + H2O <=> Sphingosine + Orthophosphate (R06521, EC 3.1.3.4). Catalysed by phospholipid phosphatase: 110456532, 110454946, 110459111, 110450134, 110466109; sphingosine-1-phosphate phosphatase 1: 110441852, 110446509.
* Globoside => alpha-D-Galactosyl-(1->4)-beta-D-galactosyl-(1->4)-beta-D-glucosyl-(1<->1)-ceramide. alpha-D-Galactosyl-(1->4)-beta-D-galactosyl-(1->4)-beta-D-glucosyl-(1<->1)-ceramide + N-Acetyl-D-galactosamine <=> Globoside + H2O (R04184, EC 3.2.1.52). Catalysed by hexosaminidase: 110457488, 110457498, 110447823, 110464940, 110460050, 110451484, 110451485, 110445287, 110445288, 110446327, 110460862, 110462277, 110447083.
* D-Galactosyl-N-acetyl-D-galactosaminyl-(N-acetylneuraminyl)-D-galactosyl-D-glucosylceramide => N-Acetyl-D-galactosaminyl-(N-acetylneuraminyl)-D-galactosyl-D-glucosylceramide. D-Galactosyl-N-acetyl-D-galactosaminyl-(N-acetylneuraminyl)-D-galactosyl-D-glucosylceramide + H2O <=> N-Acetyl-D-galactosaminyl-(N-acetylneuraminyl)-D-galactosyl-D-glucosylceramide + D-Galactose (R04633, EC 3.2.1.23). Catalysed by beta-galactosidase: 110454017, 110454023, 110454035.
* N-Acetyl-D-galactosaminyl-(N-acetylneuraminyl)-D-galactosyl-D-glucosylceramide => GM3. N-Acetyl-D-galactosaminyl-(N-acetylneuraminyl)-D-galactosyl-D-glucosylceramide + H2O <=> GM3 + N-Acetyl-D-galactosamine (R04586, EC 3.2.1.52). Catalysed by hexosaminidase: 110457488, 110457498, 110447823, 110464940, 110460050, 110451484, 110451485, 110445287, 110445288, 110446327, 110460862, 110462277, 110447083.
* GA1 => GA2. GA1 + H2O <=> GA2 + D-Galactose (R05112, EC 3.2.1.23). Catalysed by beta-galactosidase: 110454017, 110454023, 110454035.
* GA2 => Lactosylceramide. GA2 + H2O <=> Lactosylceramide + N-Acetyl-D-galactosamine (R03492, EC 3.2.1.52). Catalysed by hexosaminidase: 110457488, 110457498, 110447823, 110464940, 110460050, 110451484, 110451485, 110445287, 110445288, 110446327, 110460862, 110462277, 110447083.
* D-Glucosylsphingosine => Sphingosine. D-Glucosylsphingosine + H2O <=> D-Glucose + Sphingosine (R13178, EC 3.2.1.45). Catalysed by glucosylceramidase: 110443649, 110460173; non-lysosomal glucosylceramidase: 110462571.

Other genes on the map
* 110458616: ganglioside GM2 activator-like [K12383]
* 110462370: uncharacterized protein LOC110462370 [K12383]
* 110461832: ganglioside GM2 activator-like isoform X1 [K12383]
* 110462657: ganglioside GM2 activator-like [K12383]
* 110462687: ganglioside GM2 activator-like [K12383]
* 110447680: ganglioside GM2 activator-like [K12383]
* 110447682: ganglioside GM2 activator-like [K12383]
* 110447713: ganglioside GM2 activator-like [K12383]
* 110459121: ganglioside GM2 activator-like [K12383]
* 110446005: prosaposin-like [K12382]
* 110446006: prosaposin-like [K12382]

Name of this pathway: Sphingolipid metabolism - Mizuhopecten yessoensis (Yesso scallop)
KEGG pathway myi00600
Class: Metabolism > Lipid metabolism

Modules complete in this genome
* Sphingosine biosynthesis (M00099)
* Sphingosine degradation (M00100)
* Ceramide biosynthesis (M00094)
